A KEGG organism pathway
Organism: Daucus carota (carrot) (Eukaryotes > Plants > Eudicots > Parsley family)
The steps and any description are KEGG's general ones. This genome's genes are matched to them by orthology.

## Reaction sequence 1 (genes listed for only part of it)
1) (9Z,12Z,15Z)-Octadecatrienoic acid => 13(S)-HPOT. (9Z,12Z,15Z)-Octadecatrienoic acid + Oxygen <=> 13(S)-HPOT (R07869, EC 1.13.11.12). Catalysed by lipoxygenase: 108195869, 108196505, 108198193, 108205599, 108206933, 108223175.
2) 13(S)-HPOT => (9Z,15Z)-(13S)-12,13-Epoxyoctadeca-9,11,15-trienoic acid. 13(S)-HPOT <=> (9Z,15Z)-(13S)-12,13-Epoxyoctadeca-9,11,15-trienoic acid + H2O (R07863, EC 4.2.1.92). Catalysed by hydroperoxide dehydratase: 108223756.
3) (9Z,15Z)-(13S)-12,13-Epoxyoctadeca-9,11,15-trienoic acid <=> (9S,13S,15Z)-12-Oxophyto-10,15-dienoate (R03402, EC 5.3.99.6). Catalysed by allene oxide cyclase: 108193732, 108216213, 108220215.
4) (9S,13S,15Z)-12-Oxophyto-10,15-dienoate => (9S,13S,15Z)-12-Oxo-10,11-dihydrophyto-15-enoate. (9S,13S,15Z)-12-Oxo-10,11-dihydrophyto-15-enoate + NADP+ <=> (9S,13S,15Z)-12-Oxophyto-10,15-dienoate + NADPH + H+ (R03401, EC 1.3.1.42). Catalysed by 12-oxophytodienoic acid reductase: 108199874, 108211264, 108211390, 108213246, 108219141.
5) (9S,13S,15Z)-12-Oxo-10,11-dihydrophyto-15-enoate => OPC8-CoA. ATP + (9S,13S,15Z)-12-Oxo-10,11-dihydrophyto-15-enoate + CoA <=> AMP + Diphosphate + OPC8-CoA (R07887, EC 6.2.1.-). Catalysed by OPC-8:0 CoA ligase 1: 108208836, 108215174, 108216092.
6) OPC8-CoA => trans-2-Enoyl-OPC8-CoA. Reaction R07888. No gene is listed for this step.
7) trans-2-Enoyl-OPC8-CoA => 3-Oxo-OPC8-CoA. 3-Hydroxy-OPC8-CoA <=> trans-2-Enoyl-OPC8-CoA + H2O (R07889, EC 4.2.1.17). Catalysed by enoyl-CoA hydratase/3-hydroxyacyl-CoA dehydrogenase: 108199406, 108199516, 108202825, 108203297. Alternatively: 3-Hydroxy-OPC8-CoA + NAD+ <=> 3-Oxo-OPC8-CoA + NADH + H+ (R07890, EC 1.1.1.211, 1.1.1.35). Catalysed by enoyl-CoA hydratase/3-hydroxyacyl-CoA dehydrogenase: 108199406, 108199516, 108202825, 108203297.
8) 3-Oxo-OPC8-CoA => OPC6-CoA. OPC6-CoA + Acetyl-CoA <=> CoA + 3-Oxo-OPC8-CoA (R07891, EC 2.3.1.16). Catalysed by acetyl-CoA acyltransferase 1: 108199687, 108205300.
9) OPC6-CoA => trans-2-Enoyl-OPC6-CoA. Reaction R07892. No gene is listed for this step.
10) trans-2-Enoyl-OPC6-CoA => 3-Oxo-OPC6-CoA. 3-Hydroxy-OPC6-CoA <=> trans-2-Enoyl-OPC6-CoA + H2O (R07893, EC 4.2.1.17). Catalysed by enoyl-CoA hydratase/3-hydroxyacyl-CoA dehydrogenase: 108199406, 108199516, 108202825, 108203297. Alternatively: 3-Hydroxy-OPC6-CoA + NAD+ <=> 3-Oxo-OPC6-CoA + NADH + H+ (R07894, EC 1.1.1.211, 1.1.1.35). Catalysed by enoyl-CoA hydratase/3-hydroxyacyl-CoA dehydrogenase: 108199406, 108199516, 108202825, 108203297.
11) 3-Oxo-OPC6-CoA => OPC4-CoA. OPC4-CoA + Acetyl-CoA <=> CoA + 3-Oxo-OPC6-CoA (R07895, EC 2.3.1.16). Catalysed by acetyl-CoA acyltransferase 1: 108199687, 108205300.
12) OPC4-CoA => trans-2-Enoyl-OPC4-CoA. Reaction R07896. No gene is listed for this step.
13) trans-2-Enoyl-OPC4-CoA => 3-Oxo-OPC4-CoA. 3-Hydroxy-OPC4-CoA <=> trans-2-Enoyl-OPC4-CoA + H2O (R07897, EC 4.2.1.17). Catalysed by enoyl-CoA hydratase/3-hydroxyacyl-CoA dehydrogenase: 108199406, 108199516, 108202825, 108203297. Alternatively: 3-Hydroxy-OPC4-CoA + NAD+ <=> 3-Oxo-OPC4-CoA + NADH + H+ (R07898, EC 1.1.1.211, 1.1.1.35). Catalysed by enoyl-CoA hydratase/3-hydroxyacyl-CoA dehydrogenase: 108199406, 108199516, 108202825, 108203297.
14) 3-Oxo-OPC4-CoA => (+)-7-Isojasmonic acid CoA. (+)-7-Isojasmonic acid CoA + Acetyl-CoA <=> CoA + 3-Oxo-OPC4-CoA (R07899, EC 2.3.1.16). Catalysed by acetyl-CoA acyltransferase 1: 108199687, 108205300.
15) (+)-7-Isojasmonic acid CoA => (+)-7-Isojasmonic acid. Reaction R07902. No gene is listed for this step.

## Further reactions
(9Z,12Z,15Z)-Octadecatrienoic acid => 9(S)-HPOT. (9Z,12Z,15Z)-Octadecatrienoic acid + Oxygen <=> 9(S)-HPOT (R07864, EC 1.13.11.12). Catalysed by lipoxygenase: 108195869, 108196505, 108198193, 108205599, 108206933, 108223175.
9(S)-HPOT => 9,10-EOT. 9(S)-HPOT <=> 9,10-EOT + H2O (R07865, EC 4.2.1.92). Catalysed by hydroperoxide dehydratase: 108223756.
9(S)-HPOT => 3,6-Nonadienal + 9-Oxononanoic acid. 9(S)-HPOT <=> 9-Oxononanoic acid + 3,6-Nonadienal (R07868). Catalysed by hydroperoxide lyase: 108219710.
13(S)-HPOT => 3-Hexenal + 12-Oxo-9(Z)-dodecenoic acid. 13(S)-HPOT <=> 12-Oxo-9(Z)-dodecenoic acid + 3-Hexenal (R07870). Catalysed by hydroperoxide lyase: 108219710.
3-Hexenal => 3-Hexenol. 3-Hexenal + NADH + H+ <=> 3-Hexenol + NAD+ (R10783, EC 1.1.1.1). Catalysed by alcohol dehydrogenase class-P: 108199816, 108199900, 108214136, 108217675, 108217676.
9-Hydroxy-12-oxo-10(E),15(Z)-octadecadienoic acid => 9-Hydroxy-12-oxo-15(Z)-octadecenoic acid. 9-Hydroxy-12-oxo-10(E),15(Z)-octadecadienoic acid + NADPH + H+ <=> 9-Hydroxy-12-oxo-15(Z)-octadecenoic acid + NADP+ (R12141, EC 1.3.1.-). Catalysed by chloroplastic oxoene reductase: 108196475, 108198301, 108204529, 108205329, 108205330, 108210386, 108212985, 108214199, 108222470.
Phosphatidylcholine => (9Z,12Z,15Z)-Octadecatrienoic acid. Phosphatidylcholine + H2O <=> 1-Acyl-sn-glycero-3-phosphocholine + (9Z,12Z,15Z)-Octadecatrienoic acid (R07859, EC 3.1.1.4). Catalysed by secretory phospholipase A2: 108192977, 108219696; TAG lipase / steryl ester hydrolase / phospholipase A2 / LPA acyltransferase: 108218692, 108225086.
Phosphatidylcholine => (9Z,12Z,15Z)-Octadecatrienoic acid. Phosphatidylcholine + H2O <=> 2-Acyl-sn-glycero-3-phosphocholine + (9Z,12Z,15Z)-Octadecatrienoic acid (R07860, EC 3.1.1.32). Catalysed by phospholipase A1: 108194827; phospholipase A1: 108194483, 108203348.

## Other genes on the map
108199991: peroxisomal acyl-coenzyme
108209920: peroxisomal acyl-coenzyme
108214392: acyl-coenzyme
108214421: acyl-coenzyme
108215049: acyl-coenzyme
108215634: acyl-coenzyme
108219345: acyl-coenzyme
108228128: acyl-coenzyme

Name of this pathway: alpha-Linolenic acid metabolism - Daucus carota (carrot)
KEGG pathway dcr00592
Class: Metabolism > Lipid metabolism

## Modules complete in this genome
Jasmonic acid biosynthesis (M00113)
